Organism: Terriglobus albidus. Proteins placed by automatic annotation (unreviewed entries).

Sub-pathway: L-valine from pyruvate
Step 1 of 4: acetolactate synthase (EC 2.2.1.6). Genes: ilvN (FTW19_08440, A0A5B9E7G2), ilvB (FTW19_08450, A0A5B9EHZ4)
  2 pyruvate + H(+) = (2S)-2-acetolactate + CO2 [RHEA:25249]
Step 2 of 4: ketol-acid reductoisomerase (NADP(+)) (EC 1.1.1.86); ketol-acid reductoisomerase [NAD(P)(+)] (EC 1.1.1.383). Genes: ilvC (FTW19_08435, A0A5B9ECH6)
  (2R)-2,3-dihydroxy-3-methylbutanoate + NADP(+) = (2S)-2-acetolactate + NADPH + H(+) [RHEA:22068]
  (2R,3R)-2,3-dihydroxy-3-methylpentanoate + NADP(+) = (S)-2-ethyl-2-hydroxy-3-oxobutanoate + NADPH + H(+) [RHEA:13493]
Step 3 of 4: dihydroxy-acid dehydratase (EC 4.2.1.9). Genes: ilvD (FTW19_08455, A0A5B9EBF6)
  (2R)-2,3-dihydroxy-3-methylbutanoate = 3-methyl-2-oxobutanoate + H2O [RHEA:24809]
  (2R,3R)-2,3-dihydroxy-3-methylpentanoate = (S)-3-methyl-2-oxopentanoate + H2O [RHEA:27694]
Step 4 of 4: branched-chain-amino-acid transaminase (EC 2.6.1.42). Genes: ilvE (FTW19_24190, A0A5B9EFH4)
  L-leucine + 2-oxoglutarate = 4-methyl-2-oxopentanoate + L-glutamate [RHEA:18321]
  L-valine + 2-oxoglutarate = 3-methyl-2-oxobutanoate + L-glutamate [RHEA:24813]
  L-isoleucine + 2-oxoglutarate = (S)-3-methyl-2-oxopentanoate + L-glutamate [RHEA:24801]

Pathway: L-valine biosynthesis (amino-acid biosynthesis) in Terriglobus albidus.
